A KEGG organism pathway
Organism: Hafnia paralvei (Prokaryotes > Bacteria > Enterobacteria > Hafnia)
Projected from a reference pathway through KEGG orthologs, so not all of it need apply to this organism.
Only part of this genome's gene assignments is listed here.

[Interactions and regulation (reference wiring, genes placed by orthology)]
- Orthophosphate is linked to phoR (relation type not given).
- phoR activates phoB by phosphorylation.
- phoB induces expression of AL518_00825 [ALP].
- Nitrate/Nitrite is linked to AL518_10500 [narX] and AL518_10905 [narQ] (relation type not given).
- Magnesium cation is linked to AL518_15740 [phoQ] (relation type not given).
- AL518_15740 [phoQ] activates AL518_15735 [phoP] by phosphorylation.
- AL518_15735 [phoP] induces expression of AL518_10310 [phoN].
- Polymyxin B is linked to AL518_15740 [phoQ] (relation type not given).
- Potassium cation is linked to AL518_05915 [envZ] (relation type not given).
- D-Glucose is linked to AL518_11830 [rcsC] (relation type not given).
- AL518_11830 [rcsC] activates AL518_11840 [rcsD] by phosphorylation.
- csrA induces expression of AL518_19690 [barA].
- Fe3+ is linked to AL518_02050 [basS] (relation type not given).
- Copper is linked to AL518_09390 [cusS] (relation type not given).
- L-Noradrenaline/L-Adrenaline activates AL518_01745 [qseC].
- AL518_01745 [qseC] activates AL518_01740 [qseB] by phosphorylation.
- AL518_01740 [qseB] induces expression of fliA, motA, AL518_16780 [flhD] and AL518_16775 [flhC].
- Potassium cation activates AL518_18935 [kdpD].
- AL518_18935 [kdpD] activates AL518_18940 [kdpE] by phosphorylation.
- AL518_18940 [kdpE] induces expression of kdpB and kdpF.
- Ubiquinone/Menaquinone/2-Demethylmenaquinone inhibits AL518_07780 [arcB].
- Acetoacetate is linked to AL518_07060 [atoS] (relation type not given).
- Nitrogen is linked to AL518_05345 [glnL] (relation type not given).
- L-Noradrenaline/L-Adrenaline is linked to AL518_01745 [qseC] (relation type not given).
- AL518_01745 [qseC] indirectly activates AL518_09145 [glrK].
- AL518_09145 [glrK] activates AL518_09155 [glrR] by phosphorylation.
- The complex of AL518_16760 [cheA] + AL518_16745 [tap]/AL518_14755 [mcp] + AL518_16755 [cheW] activates AL518_16735 [cheB] by phosphorylation.
- AL518_16735 [cheB] inhibits AL518_16745 [tap]/AL518_14755 [mcp] by demethylation.
- AL518_16740 [cheR] activates AL518_16745 [tap]/AL518_14755 [mcp] by methylation.
- Citrate is linked to dpiB (relation type not given).
- dpiB activates dpiA by phosphorylation.
- dpiA induces expression of citC, citD, citE, citF, citX and AL518_03005 [citG].

[Genes]
- AL518_18090: NAD-dependent malic enzyme [K00027; EC 1.1.1.38]
- AL518_02350: fumarate reductase (quinol) flavoprotein subunit [K00244; EC 1.3.5.1]
- AL518_02355: succinate dehydrogenase/fumarate reductase iron-sulfur subunit [K00245; EC 1.3.5.1]
- AL518_02360: fumarate reductase subunit FrdC [K00246]
- AL518_02365: fumarate reductase subunit FrdD [K00247]
- AL518_10515: nitrate reductase subunit alpha [K00370; EC 1.7.5.1, 1.7.99.-]
- narH (AL518_10520): nitrate reductase subunit beta [K00371; EC 1.7.5.1, 1.7.99.-]
- narI (AL518_10530): respiratory nitrate reductase subunit gamma [K00374; EC 1.7.5.1, 1.7.99.-]
- AL518_18785: cytochrome bd-I oxidase subunit CydX [K00424; EC 7.1.1.7]
- AL518_02670: cytochrome ubiquinol oxidase subunit I [K00425; EC 7.1.1.7]
- AL518_18795: cytochrome bd-I ubiquinol oxidase subunit I [K00425; EC 7.1.1.7]
- cydB (AL518_02675): cytochrome d ubiquinol oxidase subunit II [K00426; EC 7.1.1.7]
- cydB (AL518_18790): cytochrome d ubiquinol oxidase subunit II [K00426; EC 7.1.1.7]
- AL518_16740: protein-glutamate O-methyltransferase CheR [K00575; EC 2.1.1.80]
- AL518_07085: acetyl-CoA C-acetyltransferase [K00626; EC 2.3.1.9]
- AL518_08935: bifunctional uridylyltransferase/uridylyl-removing protein GlnD [K00990; EC 2.7.7.59]
- AL518_07070: acetate CoA-transferase subunit alpha [K01034; EC 2.8.3.8, 2.8.3.9]
- AL518_07075: CoA transferase subunit B [K01035; EC 2.8.3.8, 2.8.3.9]
- AL518_00825: alkaline phosphatase [K01077; EC 3.1.3.1]
- AL518_02805: glutaminase [K01425; EC 3.5.1.2]
- AL518_05695: glutaminase [K01425; EC 3.5.1.2]
- kdpF (AL518_18915): potassium-transporting ATPase KdpF subunit [K01545]
- kdpB (AL518_18925): K(+)-transporting ATPase subunit B [K01547; EC 7.2.2.6]
- citF (AL518_02995): citrate lyase subunit alpha [K01643; EC 2.8.3.10]
- citE (AL518_02990): citrate (pro-3S)-lyase subunit beta [K01644; EC 4.1.3.34]
- citD (AL518_02985): citrate lyase subunit gamma (acyl carrier protein) [K01646]
- AL518_03895: UDP-N-acetylglucosamine 2-epimerase (non-hydrolyzing) [K01791; EC 5.1.3.14]
- citC (AL518_02980): [citrate (pro-3S)-lyase] ligase [K01910; EC 6.2.1.22]
- glnA (AL518_05340): glutamate--ammonia ligase [K01915; EC 6.3.1.2]
- AL518_04745: phosphate ABC transporter substrate-binding protein PstS [K02040]
- AL518_10710: phosphate ABC transporter substrate-binding protein [K02040]
- AL518_07080: TIGR00366 family protein [K02106]
- AL518_16535: pilus assembly protein CpaB [K02279]
- AL518_16515: CpaF family protein [K02283; EC 7.4.2.8]
- AL518_16775: flagellar transcriptional regulator FlhC [K02402]
- AL518_16780: flagellar transcriptional regulator FlhD [K02403]
- fliA (AL518_13000): RNA polymerase sigma factor FliA [K02405]
- AL518_03890: UDP-N-acetyl-D-mannosamine dehydrogenase [K02472; EC 1.1.1.336]
- motA (AL518_16770): chemotaxis protein MotA [K02556]
- AL518_16545: Flp family type IVb pilin [K02651]
- AL518_14755: methyl-accepting chemotaxis protein [K03406]
- AL518_16760: chemotaxis protein CheA [K03407; EC 2.7.13.3]
- AL518_16755: chemotaxis protein CheW [K03408]
- AL518_16735: chemotaxis response regulator protein-glutamate methylesterase [K03412; EC 3.1.1.61, 3.5.1.44]
- csrA (AL518_00710): carbon storage regulator [K03563]
- AL518_00085: serine endoprotease DegP [K04771; EC 3.4.21.107]
- AL518_16745: HAMP domain-containing protein [K05877]
- citX (AL518_03000): citrate lyase holo-[acyl-carrier protein] synthase [K05964; EC 2.7.7.61]
- AL518_03005: triphosphoribosyl-dephospho-CoA synthase [K05966; EC 2.4.2.52]
- AL518_11640: hydrogenase 2 large subunit [K06281; EC 1.12.99.6]
- AL518_11625: hydrogenase 2 small subunit [K06282; EC 1.12.99.6]
- uraH (AL518_19295): hydroxyisourate hydrolase [K07127; EC 3.5.2.17]
- phoR (AL518_10705): two-component system sensor histidine kinase PhoR [K07636; EC 2.7.13.3]
- AL518_15740: two-component system sensor histidine kinase PhoQ [K07637; EC 2.7.13.3]
- AL518_05915: two-component system sensor histidine kinase EnvZ [K07638; EC 2.7.13.3]
- AL518_14910: two-component system sensor histidine kinase RstB [K07639; EC 2.7.13.3]
- AL518_04245: two-component system sensor histidine kinase CpxA [K07640; EC 2.7.13.3]
- AL518_00435: two-component system sensor histidine kinase CreC [K07641; EC 2.7.13.3]
- AL518_10595: two-component system sensor histidine kinase BaeA [K07642; EC 2.7.13.3]
- AL518_02050: two-component system sensor histidine kinase BasS [K07643; EC 2.7.13.3]
- AL518_09390: HAMP domain-containing protein [K07644; EC 2.7.13.3]
- AL518_01745: two-component system sensor histidine kinase QseC [K07645; EC 2.7.13.3]
- AL518_18935: two-component system sensor histidine kinase KdbD [K07646; EC 2.7.13.3]
- AL518_07780: aerobic respiration two-component sensor histidine kinase ArcB [K07648; EC 2.7.13.3]
- phoB (AL518_10700): two-component system, OmpR family, phosphate regulon response regulator PhoB [K07657]
- AL518_15735: two-component system response regulator PhoP [K07660]
- AL518_01740: two-component system response regulator QseB [K07666]
- AL518_18940: two-component system response regulator KdpE [K07667]
- AL518_10500: nitrate/nitrite two-component system sensor histidine kinase NarX [K07673; EC 2.7.13.3]
- AL518_10905: nitrate/nitrite two-component system sensor histidine kinase NarQ [K07674; EC 2.7.13.3]
- AL518_11840: phosphotransferase RcsD [K07676; EC 2.7.13.3]
- AL518_11830: two-component system sensor histidine kinase RcsC [K07677; EC 2.7.13.3]
- AL518_19690: two-component sensor histidine kinase BarA [K07678; EC 2.7.13.3]
- dpiB (AL518_02975): GHKL domain-containing protein [K07700; EC 2.7.13.3]
- dpiA (AL518_02970): two-component system, CitB family, response regulator CitB [K07702]
- AL518_05345: nitrogen regulation protein NR(II) [K07708; EC 2.7.13.3]
- AL518_07060: two-component system sensor histidine kinase AtoS [K07710; EC 2.7.13.3]
- AL518_09145: sensor histidine kinase [K07711; EC 2.7.13.3]
- AL518_09155: two-component system response regulator GlrR [K07715]
- emrB (AL518_16260): MFS transporter, DHA2 family, multidrug resistance protein [K07786]
- AL518_15215: UDP-4-amino-4-deoxy-L-arabinose aminotransferase [K07806; EC 2.6.1.87]
- fdnG (AL518_01330): formate dehydrogenase-N subunit alpha [K08348; EC 1.17.5.3]
- fdxH (AL518_01325): formate dehydrogenase-N, beta subunit [K08349]
- AL518_10310: phosphatase PAP2 family protein [K09474; EC 3.1.3.2]
- AL518_14280: porin OmpC [K09475]
- AL518_19100: glutamate/aspartate ABC transporter substrate-binding protein [K10001]
- AL518_19110: amino acid ABC transporter permease [K10002]
- AL518_19105: amino acid ABC transporter permease [K10003]
- artP (AL518_19115): amino acid ABC transporter ATP-binding protein [K10004; EC 7.4.2.1]
- AL518_06105: cAMP-activated global transcriptional regulator CRP [K10914]
- AL518_06800: protein-methionine-sulfoxide reductase heme-binding subunit MsrQ [K17247]
- AL518_10600: multidrug transporter subunit MdtD [K18326]

The pathway described above: Two-component system - Hafnia paralvei
KEGG pathway hpar02020
Class: Environmental Information Processing > Signal transduction
